Nitrogen metabolism in Acinetobacter guillouiae KCTC 23200
Subsystem of AGORA2 Acinetobacter guillouiae KCTC 23200, a genome-scale metabolic model of Acinetobacter guillouiae KCTC 23200, version 2.01. It holds 3 reactions and 2 genes.

reaction | equation | compartment | EC | gene rule | PMID
NODOx: nitric oxide dioxygenase | Nicotinamide adenine dinucleotide - reduced + 2 Nitric oxide + 2 O2 -> proton + Nicotinamide adenine dinucleotide + 2 Nitrate | cytosol | 1.14.12.17 | TR14_RS10630 | -
NODOy: nitric oxide dioxygenase | Nicotinamide adenine dinucleotide phosphate - reduced + 2 Nitric oxide + 2 O2 -> proton + Nicotinamide adenine dinucleotide phosphate + 2 Nitrate | cytosol | 1.14.12.17 | TR14_RS10630 | -
UGLYCH: Ureidoglycolate hydrolase | Water + 2 proton + (-)-Ureidoglycolate -> Carbon dioxide + glyoxylate + 2 Ammonium | cytosol | 3.5.3.19 | TR14_RS17815 | -

Genes: TR14_RS10630, TR14_RS17815